Phytohormone action > brassinosteroid > conjugation and degradation > brassinosteroid hydroxylase (CYP72B)
Triticum aestivum, MapMan bin assignment (PLAZA 5.0)

Identifier: 11.3.3.2
Parent bin: Phytohormone action > brassinosteroid > conjugation and degradation

Genes assigned to this bin (10):
LOC123069087 LOC123060521 LOC123187724 LOC123077601 LOC123043951 LOC123144347 LOC123161460 LOC123051824 LOC123148144 LOC123134069
